A KEGG organism pathway
Organism: Shewanella bicestrii (Prokaryotes > Bacteria > other Gammaproteobacteria > Shewanella)
Projected from a reference pathway through KEGG orthologs, so not all of it need apply to this organism.

[Reaction sequence 1]
1. 5-Phospho-alpha-D-ribose 1-diphosphate <=> 1-(5-Phospho-D-ribosyl)-ATP. 1-(5-Phospho-D-ribosyl)-ATP + Diphosphate <=> ATP + 5-Phospho-alpha-D-ribose 1-diphosphate (R01071, EC 2.4.2.17). Catalysed by ATP phosphoribosyltransferase: CF168_11455.
2. 1-(5-Phospho-D-ribosyl)-ATP => Phosphoribosyl-AMP. 1-(5-Phospho-D-ribosyl)-ATP + H2O <=> Phosphoribosyl-AMP + Diphosphate (R04035, EC 3.6.1.31). Catalysed by phosphoribosyl-AMP cyclohydrolase / phosphoribosyl-ATP pyrophosphohydrolase: CF168_11490.
3. Phosphoribosyl-AMP => 5-(5-Phospho-D-ribosylaminoformimino)-1-(5-phosphoribosyl)-imidazole-4-carboxamide. Phosphoribosyl-AMP + H2O <=> 5-(5-Phospho-D-ribosylaminoformimino)-1-(5-phosphoribosyl)-imidazole-4-carboxamide (R04037, EC 3.5.4.19). Catalysed by phosphoribosyl-AMP cyclohydrolase / phosphoribosyl-ATP pyrophosphohydrolase: CF168_11490.
4. 5-(5-Phospho-D-ribosylaminoformimino)-1-(5-phosphoribosyl)-imidazole-4-carboxamide <=> N-(5'-Phospho-D-1'-ribulosylformimino)-5-amino-1-(5''-phospho-D-ribosyl)-4-imidazolecarboxamide (R04640, EC 5.3.1.16). Catalysed by phosphoribosylformimino-5-aminoimidazole carboxamide ribotide isomerase: hisA (CF168_11480).
5. N-(5'-Phospho-D-1'-ribulosylformimino)-5-amino-1-(5''-phospho-D-ribosyl)-4-imidazolecarboxamide => D-erythro-1-(Imidazol-4-yl)glycerol 3-phosphate. N-(5'-Phospho-D-1'-ribulosylformimino)-5-amino-1-(5''-phospho-D-ribosyl)-4-imidazolecarboxamide + L-Glutamine <=> D-erythro-1-(Imidazol-4-yl)glycerol 3-phosphate + 1-(5'-Phosphoribosyl)-5-amino-4-imidazolecarboxamide + L-Glutamate (R04558, EC 4.3.2.10). Catalysed by imidazole glycerol-phosphate synthase subunit HisF: CF168_11485; imidazole glycerol-phosphate synthase subunit HisH: hisH (CF168_11475).
6. D-erythro-1-(Imidazol-4-yl)glycerol 3-phosphate => 3-(Imidazol-4-yl)-2-oxopropyl phosphate. D-erythro-1-(Imidazol-4-yl)glycerol 3-phosphate <=> 3-(Imidazol-4-yl)-2-oxopropyl phosphate + H2O (R03457, EC 4.2.1.19). Catalysed by imidazoleglycerol-phosphate dehydratase / histidinol-phosphatase: CF168_11470.
7. 3-(Imidazol-4-yl)-2-oxopropyl phosphate <=> L-Histidinol phosphate. L-Histidinol phosphate + 2-Oxoglutarate <=> 3-(Imidazol-4-yl)-2-oxopropyl phosphate + L-Glutamate (R03243, EC 2.6.1.9). Catalysed by histidinol-phosphate aminotransferase: CF168_11465.
8. L-Histidinol phosphate => L-Histidinol. L-Histidinol phosphate + H2O <=> L-Histidinol + Orthophosphate (R03013, EC 3.1.3.15). Catalysed by imidazoleglycerol-phosphate dehydratase / histidinol-phosphatase: CF168_11470.
9. L-Histidinol => L-Histidinal. L-Histidinol + NAD+ <=> L-Histidinal + NADH + H+ (R03012, EC 1.1.1.23). Catalysed by histidinol dehydrogenase: hisD (CF168_11460).
10. L-Histidinal => L-Histidine. L-Histidinal + H2O + NAD+ <=> L-Histidine + NADH + H+ (R01163, EC 1.1.1.23). Catalysed by histidinol dehydrogenase: hisD.

[Reaction sequence 2 (genes listed for only part of it)]
1. L-Histidine => Urocanate. L-Histidine <=> Urocanate + Ammonia (R01168, EC 4.3.1.3). Catalysed by histidine ammonia-lyase: hutH (CF168_00530), CF168_13305, CF168_19165.
2. Urocanate => 4-Imidazolone-5-propanoate. 4-Imidazolone-5-propanoate <=> Urocanate + H2O (R02914, EC 4.2.1.49). Catalysed by urocanate hydratase: CF168_00525.
3. 4-Imidazolone-5-propanoate => N-Formimino-L-glutamate. 4-Imidazolone-5-propanoate + H2O <=> N-Formimino-L-glutamate (R02288, EC 3.5.2.7). Catalysed by imidazolonepropionase: CF168_00515.
4. N-Formimino-L-glutamate => N-Formyl-L-glutamate. Reaction R02286. No gene is listed for this step.
5. N-Formyl-L-glutamate => L-Glutamate. Reaction R00525. No gene is listed for this step.
- Alternative to steps 4-5: N-Formimino-L-glutamate => L-Glutamate. N-Formimino-L-glutamate + H2O <=> L-Glutamate + Formamide (R02285, EC 3.5.3.8). Catalysed by formiminoglutamase: CF168_02160.

[Further reactions]
- L-Glutamate + L-Cysteine => gamma-L-Glutamyl-L-cysteine. ATP + L-Glutamate + L-Cysteine <=> ADP + Orthophosphate + gamma-L-Glutamyl-L-cysteine (R00894, EC 6.3.2.2). Catalysed by glutamate---cysteine ligase: CF168_05045.
- Urocanate => Dihydrourocanate. Dihydrourocanate + Acceptor <=> Urocanate + Reduced acceptor (R10330, EC 1.3.99.33). Catalysed by urocanate reductase: CF168_20210.

[Compounds on the reference map, across all species]
L-Glutamate; 2-Oxoglutarate; L-Aspartate; L-Cysteine; 5-Phospho-alpha-D-ribose 1-diphosphate; L-Histidine; Carnosine; Histamine; N-Formimino-L-glutamate; gamma-L-Glutamyl-L-cysteine; Urocanate; L-Histidinol; N-Formyl-L-aspartate; N-Formyl-L-glutamate; L-Histidinol phosphate; N(pi)-Methyl-L-histidine; beta-Alanyl-N(pi)-methyl-L-histidine; 3-(Imidazol-4-yl)-2-oxopropyl phosphate; L-Histidinal; 1-(5-Phospho-D-ribosyl)-ATP; Phosphoribosyl-AMP; Imidazole-4-acetate; Imidazol-5-yl-pyruvate; N-Formimino-L-aspartate; 4-Imidazolone-5-propanoate; 1-(5-Phosphoribosyl)imidazole-4-acetate; D-erythro-1-(Imidazol-4-yl)glycerol 3-phosphate; 1-(5'-Phosphoribosyl)-5-amino-4-imidazolecarboxamide; 5-(5-Phospho-D-ribosylaminoformimino)-1-(5-phosphoribosyl)-imidazole-4-carboxamide; N-(5'-Phospho-D-1'-ribulosylformimino)-5-amino-1-(5''-phospho-D-ribosyl)-4-imidazolecarboxamide; N-Methylhistamine; Imidazole-4-acetaldehyde; (1-Ribosylimidazole)-4-acetate; 4-Imidazolone-5-acetate; 4-(beta-Acetylaminoethyl)imidazole; Hydantoin-5-propionate; Imidazole lactate; Ergothioneine; Thiourocanic acid; 4-Oxoglutaramate; Hercynine; Methylimidazole acetaldehyde; Methylimidazoleacetic acid; N-Carbamyl-L-glutamate; Isoglutamine; Formylisoglutamine; Dihydrourocanate; S-(Hercyn-2-yl)-L-cysteine S-oxide; gamma-L-Glutamyl-S-(hercyn-2-yl)-L-cysteine S-oxide

The pathway described above: Histidine metabolism - Shewanella bicestrii
KEGG pathway sbj00340
Class: Metabolism > Amino acid metabolism

[Modules complete in this genome]
- Histidine biosynthesis, PRPP => histidine (M00026)
- Histidine degradation, histidine => N-formiminoglutamate => glutamate (M00045)

[Related pathways]
- Pentose phosphate pathway; Purine metabolism; Alanine, aspartate and glutamate metabolism
